A KEGG organism pathway
Organism: Candidatus Gromoviella agglomerans (Prokaryotes > Bacteria > Alphaproteobacteria > Gromoviella)
The steps and any description are KEGG's general ones. This genome's genes are matched to them by orthology.

## Genes
* Gromo_00080: DNA helicase II [K03657; EC 5.6.2.4]
* Gromo_00297: DNA ligase [K01972; EC 6.5.1.2]

The pathway described above: Nucleotide excision repair - Candidatus Gromoviella agglomerans
KEGG pathway gagg03420
Class: Genetic Information Processing > Replication and repair

Nucleotide excision repair (NER) is a mechanism to recognize and repair bulky DNA damage caused by compounds, environmental carcinogens, and exposure to UV-light. In humans hereditary defects in the NER pathway are linked to at least three diseases: xeroderma pigmentosum (XP), Cockayne syndrome (CS), and trichothiodystrophy (TTD). The repair of damaged DNA involves at least 30 polypeptides within two different sub-pathways of NER known as transcription-coupled repair (TCR-NER) and global genome repair (GGR-NER). TCR refers to the expedited repair of lesions located in the actively transcribed strand of genes by RNA polymerase II (RNAP II). In GGR-NER the first step of damage recognition involves XPC-hHR23B complex together with XPE complex (in prokaryotes, uvrAB complex). The following steps of GGR-NER and TCR-NER are similar.
